Organism: Paraglaciecola polaris LMG 21857. Proteins placed by automatic annotation (unreviewed entries).

Sub-pathway: L-histidine from 5-phospho-alpha-D-ribose 1-diphosphate
Step 1 of 9: ATP phosphoribosyltransferase (EC 2.4.2.17). Genes: hisG (GPLA_0731, K6ZMV4)
  1-(5-phospho-beta-D-ribosyl)-ATP + diphosphate = 5-phospho-alpha-D-ribose 1-diphosphate + ATP [RHEA:18473]
Step 3 of 9: phosphoribosyl-AMP cyclohydrolase (EC 3.5.4.19); phosphoribosyl-ATP diphosphatase (EC 3.6.1.31). Genes: hisI (GPLA_3409, K7A021), hisI (GPLA_0739, K7A886)
  1-(5-phospho-beta-D-ribosyl)-5'-AMP + H2O = 1-(5-phospho-beta-D-ribosyl)-5-[(5-phospho-beta-D-ribosylamino)methylideneamino]imidazole-4-carboxamide [RHEA:20049]
  1-(5-phospho-beta-D-ribosyl)-ATP + H2O = 1-(5-phospho-beta-D-ribosyl)-5'-AMP + diphosphate + H(+) [RHEA:22828]
Step 4 of 9: 1-(5-phosphoribosyl)-5-[(5-phosphoribosylamino)methylideneamino]imidazole-4-carboxamide isomerase (EC 5.3.1.16). Genes: hisA (GPLA_0736, K6ZMW1)
  1-(5-phospho-beta-D-ribosyl)-5-[(5-phospho-beta-D-ribosylamino)methylideneamino]imidazole-4-carboxamide = 5-[(5-phospho-1-deoxy-D-ribulos-1-ylimino)methylamino]-1-(5-phospho-beta-D-ribosyl)imidazole-4-carboxamide [RHEA:15469]
Step 5 of 9: imidazole glycerol-phosphate synthase (EC 4.3.2.10). Genes: hisF (GPLA_0738, K6YFZ1)
  5-[(5-phospho-1-deoxy-D-ribulos-1-ylimino)methylamino]-1-(5-phospho-beta-D-ribosyl)imidazole-4-carboxamide + L-glutamine = D-erythro-1-(imidazol-4-yl)glycerol 3-phosphate + 5-amino-1-(5-phospho-beta-D-ribosyl)imidazole-4-carboxamide + L-glutamate + H(+) [RHEA:24793]
Step 5 of 9: imidazole glycerol-phosphate synthase (EC 4.3.2.10); glutaminase (EC 3.5.1.2). Genes: hisH1 (GPLA_2536, K6YL53), hisH (GPLA_0735, K6Z616)
  5-[(5-phospho-1-deoxy-D-ribulos-1-ylimino)methylamino]-1-(5-phospho-beta-D-ribosyl)imidazole-4-carboxamide + L-glutamine = D-erythro-1-(imidazol-4-yl)glycerol 3-phosphate + 5-amino-1-(5-phospho-beta-D-ribosyl)imidazole-4-carboxamide + L-glutamate + H(+) [RHEA:24793]
  L-glutamine + H2O = L-glutamate + NH4(+) [RHEA:15889]
Step 6 of 9: imidazoleglycerol-phosphate dehydratase (EC 4.2.1.19); histidinol-phosphatase (EC 3.1.3.15). Genes: hisB (GPLA_0734, K7A880)
  D-erythro-1-(imidazol-4-yl)glycerol 3-phosphate = 3-(imidazol-4-yl)-2-oxopropyl phosphate + H2O [RHEA:11040]
  L-histidinol phosphate + H2O = L-histidinol + phosphate [RHEA:14465]
Step 7 of 9: histidinol-phosphate transaminase (EC 2.6.1.9). Genes: hisC (GPLA_0733, K6YFY5)
  L-histidinol phosphate + 2-oxoglutarate = 3-(imidazol-4-yl)-2-oxopropyl phosphate + L-glutamate [RHEA:23744]
Step 9 of 9: histidinol dehydrogenase (EC 1.1.1.23). Genes: hisD (GPLA_0732, K6ZS37)
  L-histidinol + 2 NAD(+) + H2O = L-histidine + 2 NADH + 3 H(+) [RHEA:20641]

Pathway: L-histidine biosynthesis (amino-acid biosynthesis) in Paraglaciecola polaris LMG 21857.
